One subsystem of EMBL GEMs Solimonas flava DSM 18980, a genome-scale metabolic model of Solimonas flava DSM 18980: 3 reactions and 2 genes.
The model file names no subsystems; reactions are grouped by the subsystem or pathway that their identifiers have in BiGG, VMH, KEGG or MetaCyc, so a group may be only a fragment of its pathway.

reaction | equation | compartment | EC | gene rule | PMID
Betaine-aldehyde dehydrogenase | Betaine aldehyde + H2O + NAD+ -> Glycine betaine + 2 H+ + NADH | cytosol | 1.2.1.8 | WP_043111829.1 | -
Dihydrolipoamide dehydrogenase | NAD+ + Dihydrolipoyl carrier protein LarG -> H+ + NADH + Lipoyl carrier protein LarG | cytosol | - | - | -
SER AL | L-Serine -> H+ + Pyruvate + Ammonia | cytosol | 4.3.1.19 | WP_028006749.1 | -

Genes: WP_043111829.1, WP_028006749.1

Subsystem: Glycine, serine and threonine metabolism